Organism: Beta vulgaris subsp. vulgaris
Source: MapMan bin assignment (MapMan store resource 534)

Genes assigned to this bin (1):
- bv1_021350_xamm

MapMan bin: RNA biosynthesis > RNA polymerase I-dependent transcription > TFIf basal transcription factor heterodimer > small subunit NRPA14
Identifier: 15.2.5.1
Parent bin: RNA biosynthesis > RNA polymerase I-dependent transcription > TFIf basal transcription factor heterodimer
